spermine and spermidine degradation I

Organism: Phyllostachys edulis
Source: MosobambooCyc enzyme list, placed on PMN pathways by enzyme name (computationally predicted pathway/genome database)

Steps:
1. acetyl-CoA + spermine => N1-acetylspermine + coenzyme A + H+ (EC 2.3.1.57; RXN-9939)
   no enzyme is linked to this step in the database
2. N1-acetylspermine + dioxygen + H2O => spermidine + 3-acetamidopropanal + hydrogen peroxide (EC 1.5.3.13; RXN-9940)
   enzyme: N1-acetylspermine oxidase, encoded by PH02Gene05431, PH02Gene31899, PH02Gene47611, PH02Gene50222
3. spermine + dioxygen + H2O => spermidine + 3-aminopropanal + hydrogen peroxide (EC 1.5.3.17, 1.5.3.16; RXN-9015)
   enzyme: spermine oxidase, encoded by PH02Gene05431, PH02Gene05065, PH02Gene00982, PH02Gene06496, PH02Gene26878, PH02Gene32423, PH02Gene45795, PH02Gene12599, PH02Gene01834, PH02Gene01848, PH02Gene22561, PH02Gene31899, PH02Gene35099, PH02Gene20603, PH02Gene20604, PH02Gene26712, PH02Gene47611, PH02Gene50222, PH02Gene00353, PH02Gene00354, PH02Gene21981, PH02Gene50708, PH02Gene16969
4. acetyl-CoA + spermidine => N1-acetylspermidine + H+ + coenzyme A (EC 2.3.1.57; SPERMACTRAN-RXN)
   enzyme: diamine N-acetyltransferase, encoded by PH02Gene06718, PH02Gene49487
   follows step 2
5. N1-acetylspermidine + dioxygen + H2O => putrescine + 3-acetamidopropanal + hydrogen peroxide (EC 1.5.3.13, 1.5.3.17; RXN-12091)
   enzyme: N1-acetylspermidine oxidase, encoded by PH02Gene05065, PH02Gene00982, PH02Gene06496, PH02Gene26878, PH02Gene32423, PH02Gene45795, PH02Gene12599, PH02Gene01834, PH02Gene01848, PH02Gene22561, PH02Gene35099, PH02Gene20603, PH02Gene20604, PH02Gene26712, PH02Gene00353, PH02Gene00354, PH02Gene21981, PH02Gene50708, PH02Gene16969

Genes (25): PH02Gene05431, PH02Gene31899, PH02Gene47611, PH02Gene50222, PH02Gene05065, PH02Gene00982, PH02Gene06496, PH02Gene26878, PH02Gene32423, PH02Gene45795, PH02Gene12599, PH02Gene01834, PH02Gene01848, PH02Gene22561, PH02Gene35099, PH02Gene20603, PH02Gene20604, PH02Gene26712, PH02Gene00353, PH02Gene00354, PH02Gene21981, PH02Gene50708, PH02Gene16969, PH02Gene06718, PH02Gene49487

Identifier: PWY-6117
Synonyms: polyamine degradation I
Pathway class: Spermine and Spermidine Degradation
Expected taxonomic range: Opisthokonta; Apicomplexa
References: PMID 13678416, 16756494, 15221502, 17371265

Summary (from the reference record of this pathway):
General Background Polyamines such as spermine and spermidine are required for normal cellular function through their interaction with cellular macromolecules. They are critical regulators of cell growth, differentiation and death. Their metabolism is complex and many mechanisms regulate their levels to maintain polyamine homeostasis, including transcriptional, translational and post-translational regulation. Polyamine research has been of particular interest in the development of drugs to treat parasitic infections and cancer. Polyamines are found in all forms of life with the exception of the Methanobacteriales and Halobacteriales orders of archaea. In eukaryotic cells, the three polyamines spermine, spermidine and putrescine are biosynthesized from L-arginine (via L-ornithine) and L-methionine (see pathways spermine biosynthesis, spermidine biosynthesis I and putrescine biosynthesis III). Their degradation has been described as a retroconversion (or counter-conversion) of the biosynthetic process. Reviewed in [PMID 13678416] and [PMID 16756494]. Also see putrescine degradation III. About This Pathway In mammalian cells, the main mechanism for spermine and spermidine degradation involves the use of acetyl-CoA to convert them to N1-acetylated derivatives in the cytosol (a rate-limiting, or regulatory step) controlled by the inducible enzyme spermidine/spermine N1-acetyltransferase. This is followed by oxidation of the N1-acetylated derivatives in perosxisomes by a peroxisomal polyamine oxidase that has a preference for acetylated substrates. In addition, a cytosolic spermine oxidase degrades spermine to spermidine. The 3-aminopropanal formed in this reaction is an intermediate in β-alanine biosynthesis (see β-alanine biosynthesis I and β-alanine biosynthesis). The metabolic fate of 3-acetamidopropanal is unclear, although it may be metabolized within peroxisomes by aldehyde and alcohol dehydrogenases and may give rise to β-alanine via EC 3.5.1.21 (reviewed in [PMID 15221502]). Hydrogen peroxide may be degraded by peroxisomal catalase. In addition to their retroconversion to spermidine or putrescine, the N1-acetylated derivatives are also be exported from normal cells into the extracellular environment, as is putrescine. However, they are found in high concentration inside cancer cells, which links altered polyamine metabolism with carcinogenesis. This is an active field of research. The direct conversion of spermine to spermidine without acetylation, via spermine oxidase, is a more recent discovery and its significance to polyamine metabolism is under investigation. Reviewed in [PMID 13678416, 16756494] and [PMID 17371265].
